A KEGG organism pathway
Organism: Coregonus clupeaformis (lake whitefish) (Eukaryotes > Animals > Fishes > other Teleostei)
Genes are placed on KEGG's reference pathway by orthology. The organism may not use every step.

## Interactions and regulation (reference wiring, genes placed by orthology)
  Key: -> activation, -| inhibition, => induced expression, =| repressed expression, --- binding, -+- dissociation, ..> indirect effect, -/- lost interaction, ... state change.
  121538038 [PAN2]/121545707 [PAN2] --- pan3/121569253 [PAN3]
  pabpc4 group (pabpc4, pabpc1l, 121545008 [PABPC], 121555491 [PABPC], 121555785 [PABPC], 121585962 [PABPC]) --- btg4 group (btg4, 121537552 [TOB], 121542812 [TOB], 121543423 [TOB], 121545352 [TOB], 121547444 [TOB], 121549630 [TOB], 121550920 [TOB], 121551404 [TOB], 121568832 [TOB], 121569029 [TOB], 121573570 [TOB], 121575414 [TOB], 121575715 [TOB], 121578128 [TOB], si:dkey-42i9.4, 121580119 [TOB], 121580293 [TOB], 121586122 [TOB])
  pabpc4 group -> pan3/121569253 [PAN3] (binding/association)
  pabpc4 group -> cnot7/121573527 [CNOT7_8]/121579420 [CNOT7_8]

## Genes
  121530764: CCR4-NOT transcription complex subunit 6-like isoform X1 [K12603; EC 3.1.13.4]
  121531624: CCR4-NOT transcription complex subunit 4 isoform X1 [K10643; EC 2.3.2.27]
  121531713: CCR4-NOT transcription complex subunit 2 isoform X1 [K12605]
  exosc6 (121531849): exosome complex component MTR3 [K12587]
  121531876: enhancer of mRNA-decapping protein 4 isoform X1 [K12616]
  skic8 (121532026): WD repeat-containing protein 61 isoform X1 [K12602]
  121532163: terminal nucleotidyltransferase 4B [K03514; EC 2.7.7.19]
  mphosph6 (121532166): M-phase phosphoprotein 6 [K12593]
  121532321: CCR4-NOT transcription complex subunit 1 isoform X1 [K12604]
  121532748: LOW QUALITY PROTEIN: U6 snRNA-associated Sm-like protein LSm4 [K12623]
  121533673: zinc finger CCHC domain-containing protein 7 isoform X1 [K12597]
  121534323: exosome complex component CSL4 [K07573]
  121534648: exosome complex component RRP41 [K11600]
  121535135: 5'-3' exoribonuclease 1 isoform X1 [K12618; EC 3.1.13.-]
  121535168: ATP-dependent 6-phosphofructokinase, platelet type isoform X1 [K00850; EC 2.7.1.11]
  121535408: U6 snRNA-associated Sm-like protein LSm7 [K12626]
  121535801: terminal nucleotidyltransferase 4B [K03514; EC 2.7.7.19]
  lsm6 (121536008): U6 snRNA-associated Sm-like protein LSm6 [K12625]
  121537050: 60 kDa heat shock protein, mitochondrial [K04077; EC 5.6.1.7]
  121537552: protein BTG1 [K14443]
  lsm2 (121537630): smx5 [K12621]
  eno1a (121537740): enolase 1a, (alpha) isoform X1 [K01689; EC 4.2.1.11]
  pfkma (121537841): phosphofructokinase, muscle a [K00850; EC 2.7.1.11]
  121538038: PAN2-PAN3 deadenylation complex catalytic subunit PAN2-like [K12571; EC 3.1.13.4]
  121538132: mRNA-decapping enzyme 1A [K12610; EC 3.-.-.-]
  exosc10 (121538376): exosome component 10 [K12591; EC 3.1.13.-]
  pabpc4 (121539180): polyadenylate-binding protein 4 [K13126]
  121540592: CCR4-NOT transcription complex subunit 2 isoform X1 [K12605]
  121540792: enhancer of mRNA-decapping protein 3 [K12615]
  121541168: exosome complex component RRP4-like [K03679]
  btg4 (121541295): protein BTG4 isoform X1 [K14443]
  121541969: CCR4-NOT transcription complex subunit 6 [K12603; EC 3.1.13.4]
  exosc8 (121542051): exosome complex component RRP43 [K12586]
  exosc9 (121542157): exosome complex component RRP45 [K03678]
  121542631: CCR4-NOT transcription complex subunit 10 isoform X1 [K12607]
  121542812: maternal B9.15 protein [K14443]
  cnot3a (121542899): LOW QUALITY PROTEIN: CCR4-NOT transcription complex subunit 3a [K12580]
  121542977: gamma-enolase-like [K01689; EC 4.2.1.11]
  121543297: CCR4-NOT transcription complex subunit 10 isoform X1 [K12607]
  121543423: protein BTG1-like [K14443]
  121543625: LOW QUALITY PROTEIN: mRNA-decapping enzyme 1B [K12611; EC 3.-.-.-]
  121544673: CCR4-NOT transcription complex subunit 6 [K12603; EC 3.1.13.4]
  121544868: stress-70 protein, mitochondrial [K04043]
  121545008: polyadenylate-binding protein 4 [K13126]
  121545352: protein BTG1-like [K14443]
  pabpc1l (121545353): polyadenylate-binding protein 1-like isoform X1 [K13126]
  121545478: mRNA-decapping enzyme 1A isoform X1 [K12610; EC 3.-.-.-]
  121545707: PAN2-PAN3 deadenylation complex catalytic subunit PAN2 [K12571; EC 3.1.13.4]
  121545903: ATP-dependent 6-phosphofructokinase, muscle type [K00850; EC 2.7.1.11]
  121546155: enolase isoform X1 [K01689; EC 4.2.1.11]
  dis3l (121546370): LOW QUALITY PROTEIN: DIS3-like exonuclease 1 [K18681; EC 3.1.13.-]
  121546371: exosome complex component RRP40 [K03681]
  121547444: protein Tob1 [K14443]
  121548053: nuclear nucleic acid-binding protein C1D-like [K12592]
  121549054: 5'-3' exoribonuclease 2 [K12619; EC 3.1.13.-]
  121549612: U6 snRNA-associated Sm-like protein LSm7 [K12626]
  121549630: protein BTG1-like [K14443]
  121549699: U6 snRNA-associated Sm-like protein LSm7 [K12626]
  121549740: U6 snRNA-associated Sm-like protein LSm5 [K12624]
  pan3 (121549841): PAN2-PAN3 deadenylation complex subunit PAN3 isoform X2 [K12572]
  pfkpa (121549939): ATP-dependent 6-phosphofructokinase, platelet type isoform X1 [K00850; EC 2.7.1.11]
  121550920: protein Tob2 [K14443]
  121551404: protein Tob1-like [K14443]
  121551420: CCR4-NOT transcription complex subunit 9 [K12606]
  xrn2 (121552863): 5'-3' exoribonuclease 2 isoform X1 [K12619; EC 3.1.13.-]
  zgc:103759 (121553256): U8 snoRNA-decapping enzyme [K16855; EC 3.6.1.62, 3.6.1.64]
  121553457: polyribonucleotide nucleotidyltransferase 1, mitochondrial [K00962; EC 2.7.7.8]
  121553481: LOW QUALITY PROTEIN: CCR4-NOT transcription complex subunit 2 [K12605]
  121554036: poly(A)-specific ribonuclease PARN-like [K01148; EC 3.1.13.4]
  121554274: beta-enolase isoform X1 [K01689; EC 4.2.1.11]
  121554864: 60 kDa heat shock protein, mitochondrial isoform X1 [K04077; EC 5.6.1.7]
  121554874: ATP-dependent 6-phosphofructokinase, liver type-like isoform X1 [K00850; EC 2.7.1.11]
  121555491: polyadenylate-binding protein 1-like isoform X1 [K13126]
  121555785: polyadenylate-binding protein 1A [K13126]
  121556755: exosome complex exonuclease RRP44 isoform X1 [K12585; EC 3.1.13.-]
  121557525: U6 snRNA-associated Sm-like protein LSm7 [K12626]
  121558765: U6 snRNA-associated Sm-like protein LSm7 [K12626]
  121560298: exosome complex component CSL4 isoform X2 [K07573]
  cnot4b (121560406): CCR4-NOT transcription complex subunit 4 isoform X1 [K10643; EC 2.3.2.27]
  patl1 (121560773): protein PAT1 homolog 1 [K12617]
  121561471: beta-enolase [K01689; EC 4.2.1.11]
  121562132: poly(A)-specific ribonuclease PARN-like isoform X2 [K01148; EC 3.1.13.4]
  121562327: terminal nucleotidyltransferase 4B-like [K03514; EC 2.7.7.19]
  dhx36 (121566843): ATP-dependent DNA/RNA helicase DHX36 [K14442; EC 5.6.2.6]
  exosc5 (121567845): exosome complex component RRP46 [K12590]
  ddx6 (121567860): probable ATP-dependent RNA helicase ddx6 [K12614; EC 5.6.2.7]
  121568049: enhancer of mRNA-decapping protein 3-like [K12615]
  121568074: CCR4-NOT transcription complex subunit 9 isoform X1 [K12606]
  121568419: U6 snRNA-associated Sm-like protein LSm8 [K12627]
  121568832: protein Tob1-like [K14443]
  121569029: protein Tob2-like [K14443]
  121569253: PAN2-PAN3 deadenylation complex subunit pan3-like isoform X2 [K12572]
  121569400: U6 snRNA-associated Sm-like protein LSm5 [K12624]
  121571384: probable ATP-dependent RNA helicase ddx6 [K12614; EC 5.6.2.7]
  skic2 (121571464): helicase SKI2W [K12599; EC 5.6.2.6]
  121571529: CCR4-NOT transcription complex subunit 3 isoform X1 [K12580]
  121571552: gamma-enolase isoform X1 [K01689; EC 4.2.1.11]
  121571705: polyribonucleotide nucleotidyltransferase 1, mitochondrial-like [K00962; EC 2.7.7.8]
  121571884: terminal nucleotidyltransferase 4A isoform X2 [K03514; EC 2.7.7.19]
  121573492: exosome RNA helicase MTR4-like [K12598; EC 5.6.2.6]
  121573527: CCR4-NOT transcription complex subunit 8 [K12581]
  121573570: protein BTG3 [K14443]
  eno1b (121575075): enolase 1b, (alpha) [K01689; EC 4.2.1.11]
  121575267: ATP-dependent 6-phosphofructokinase, muscle type [K00850; EC 2.7.1.11]
  121575414: protein BTG2-like [K14443]
  121575715: protein Tob1 [K14443]
  121575772: LOW QUALITY PROTEIN: U6 snRNA-associated Sm-like protein LSm3 [K12622]
  121576641: enhancer of mRNA-decapping protein 4 isoform X1 [K12616]
  121576888: terminal nucleotidyltransferase 4B [K03514; EC 2.7.7.19]
  121576941: CCR4-NOT transcription complex subunit 1 isoform X1 [K12604]
  121577063: CCR4-NOT transcription complex subunit 4 isoform X1 [K10643; EC 2.3.2.27]
  121577626: ATP-dependent 6-phosphofructokinase, muscle type-like [K00850; EC 2.7.1.11]
  121578128: protein BTG2 [K14443]
  121578187: enolase [K01689; EC 4.2.1.11]
  si:dkey-42i9.4 (121578592): protein BTG1 isoform X1 [K14443]
  121578598: U6 snRNA-associated Sm-like protein LSm3 [K12622]
  121579251: zinc finger CCHC domain-containing protein 7 [K12597]
  dcps (121579256): m7GpppX diphosphatase [K12584; EC 3.6.1.59]
  121579420: CCR4-NOT transcription complex subunit 8 [K12581]
  121579665: CCR4-NOT transcription complex subunit 6 [K12603; EC 3.1.13.4]
  121579842: CCR4-NOT transcription complex subunit 6 [K12603; EC 3.1.13.4]
  121580119: maternal B9.15 protein-like [K14443]
  121580293: protein BTG3 [K14443]
  121580845: 5'-3' exoribonuclease 1 isoform X1 [K12618; EC 3.1.13.-]
  121580876: ATP-dependent 6-phosphofructokinase, platelet type-like isoform X1 [K00850; EC 2.7.1.11]
  121581275: U6 snRNA-associated Sm-like protein LSm7 [K12626]
  121581528: exosome complex component RRP41-like [K11600]
  121581844: nuclear nucleic acid-binding protein C1D [K12592]
  dcp2 (121581960): m7GpppN-mRNA hydrolase isoform X1 [K12613; EC 3.6.1.62]
  121582834: exosome RNA helicase MTR4 [K12598; EC 5.6.2.6]
  121583156: U6 snRNA-associated Sm-like protein LSm1 [K12620]
  121583205: U6 snRNA-associated Sm-like protein LSm1 isoform X1 [K12620]
  121583325: exosome complex component RRP4 [K03679]
  121583596: enhancer of mRNA-decapping protein 3-like [K12615]
  121584224: U6 snRNA-associated Sm-like protein LSm1 [K12620]
  skic3 (121584449): tetratricopeptide repeat protein 37 isoform X1 [K12600]
  121584466: CCR4-NOT transcription complex subunit 6-like isoform X1 [K12603; EC 3.1.13.4]
  121585498: gamma-enolase [K01689; EC 4.2.1.11]
  121585755: LOW QUALITY PROTEIN: helicase SKI2W-like [K12599; EC 5.6.2.6]
  121585962: polyadenylate-binding protein 1A [K13126]
  121586122: maternal B9.15 protein-like [K14443]
  ddx61 (121586155): probable ATP-dependent RNA helicase ddx6 [K12614; EC 5.6.2.7]
  121586278: probable ATP-dependent RNA helicase ddx6 isoform X2 [K12614; EC 5.6.2.7]
  121586344: exosome complex component RRP42 isoform X1 [K12589]
  121586413: CCR4-NOT transcription complex subunit 3 isoform X1 [K12580]
  121586430: gamma-enolase isoform X1 [K01689; EC 4.2.1.11]
  tent4a (121586595): terminal nucleotidyltransferase 4A isoform X2 [K03514; EC 2.7.7.19]
  cnot7 (121587173): CCR4-NOT transcription complex subunit 7 isoform X1 [K12581]
  123484321: exosome complex exonuclease RRP44-like [K12585; EC 3.1.13.-]
  123485030: U6 snRNA-associated Sm-like protein LSm8 [K12627]
  lsm4 (123491972): U6 snRNA-associated Sm-like protein LSm4 isoform X1 [K12623]
  123492712: exosome complex component RRP40-like [K03681]
  123492849: stress-70 protein, mitochondrial-like [K04043]

This pathway is RNA degradation - Coregonus clupeaformis (lake whitefish).
KEGG pathway cclu03018
Class: Genetic Information Processing > Folding, sorting and degradation

The correct processing, quality control and turnover of cellular RNA molecules are critical to many aspects in the expression of genetic information. In eukaryotes, two major pathways of mRNA decay exist and both pathways are initiated by poly(A) shortening of the mRNA. In the 5' to 3' pathway, this is followed by decapping which then permits the 5' to 3' exonucleolytic degradation of transcripts. In the 3' to 5' pathway, the exosome, a large multisubunit complex, plays a key role. The exosome exists in archaeal cells, too. In bacteria, endoribonuclease E, a key enzyme involved in RNA decay and processing, organizes a protein complex called degradosome. RNase E or R interacts with the phosphate-dependent exoribonuclease polynucleotide phosphorylase, DEAD-box helicases, and additional factors in the RNA-degrading complex.

## Related pathways
  mRNA surveillance pathway
